Organism: Acetobacter orleanensis. Proteins placed by automatic annotation (unreviewed entries).

Sub-pathway: D-fructose 6-phosphate from N-acetylneuraminate
Step 5 of 5: glucosamine-6-phosphate deaminase (EC 3.5.99.6). Genes: nagB (AOR01nite_21540, A0A4Y3TRG8)
  alpha-D-glucosamine 6-phosphate + H2O = beta-D-fructose 6-phosphate + NH4(+) [RHEA:12172]

Pathway: N-acetylneuraminate degradation (amino-sugar metabolism) in Acetobacter orleanensis.
